A KEGG organism pathway
Organism: Macrococcoides bohemicum (Prokaryotes > Bacteria > Bacilli > Macrococcoides)
Derived from the reference map by orthology, which does not show that the pathway is active here.

Reaction sequence 1
Step 1: Pyruvate + Thiamin diphosphate => 2-(alpha-Hydroxyethyl)thiamine diphosphate. Pyruvate + Thiamin diphosphate <=> 2-(alpha-Hydroxyethyl)thiamine diphosphate + CO2 (R00014, EC 1.2.4.1). Catalysed by pyruvate dehydrogenase E1 component subunit alpha: pdhA (HT586_04915); pyruvate dehydrogenase E1 component subunit beta: HT586_04920.
Step 2: 2-(alpha-Hydroxyethyl)thiamine diphosphate + Enzyme N6-(lipoyl)lysine <=> [Dihydrolipoyllysine-residue acetyltransferase] S-acetyldihydrolipoyllysine + Thiamin diphosphate (R03270, EC 1.2.4.1). Catalysed by pyruvate dehydrogenase E1 component subunit alpha: pdhA; pyruvate dehydrogenase E1 component subunit beta: HT586_04920.
Step 3: [Dihydrolipoyllysine-residue acetyltransferase] S-acetyldihydrolipoyllysine <=> Acetyl-CoA + Enzyme N6-(dihydrolipoyl)lysine. Acetyl-CoA + Enzyme N6-(dihydrolipoyl)lysine <=> CoA + [Dihydrolipoyllysine-residue acetyltransferase] S-acetyldihydrolipoyllysine (R02569, EC 2.3.1.12). Catalysed by pyruvate dehydrogenase E2 component (dihydrolipoyllysine-residue acetyltransferase): HT586_02325, HT586_04925.
  Alternative to steps 1-3: Pyruvate => Acetyl-CoA. Pyruvate + CoA + NAD+ <=> Acetyl-CoA + CO2 + NADH + H+ (R00209, EC 1.2.1.104). Catalysed by pyruvate dehydrogenase E1 component subunit alpha: pdhA; pyruvate dehydrogenase E1 component subunit beta: HT586_04920; dihydrolipoyl dehydrogenase: lpdA (HT586_02310), lpdA (HT586_04930); pyruvate dehydrogenase E2 component (dihydrolipoyllysine-residue acetyltransferase): HT586_02325, HT586_04925. Alternatively: 2 Reduced ferredoxin + Acetyl-CoA + CO2 + 2 H+ <=> 2 Oxidized ferredoxin + Pyruvate + CoA (R01196, EC 1.2.7.11). Catalysed by 2-oxoglutarate/2-oxoacid ferredoxin oxidoreductase subunit alpha: HT586_06005; 2-oxoglutarate/2-oxoacid ferredoxin oxidoreductase subunit beta: HT586_06010.
Step 4: Enzyme N6-(dihydrolipoyl)lysine <=> Enzyme N6-(lipoyl)lysine. Enzyme N6-(dihydrolipoyl)lysine + NAD+ <=> Enzyme N6-(lipoyl)lysine + NADH + H+ (R07618, EC 1.8.1.4). Catalysed by dihydrolipoyl dehydrogenase: lpdA.

Reaction sequence 2
Step 1: Acetyl-CoA <=> Acetyl phosphate. Acetyl-CoA + Orthophosphate <=> CoA + Acetyl phosphate (R00230, EC 2.3.1.8). Catalysed by phosphate acetyltransferase: pta (HT586_11520).
Step 2: Acetyl phosphate <=> Acetate. ATP + Acetate <=> ADP + Acetyl phosphate (R00315, EC 2.7.2.1). Catalysed by acetate kinase: HT586_08760.

Further reactions
  Pyruvate <=> Phosphoenolpyruvate. ATP + Pyruvate + Orthophosphate <=> AMP + Phosphoenolpyruvate + Diphosphate (R00206, EC 2.7.9.1). Catalysed by pyruvate, orthophosphate dikinase: HT586_02155.
  Oxaloacetate <=> (S)-Malate. (S)-Malate + NAD+ <=> Oxaloacetate + NADH + H+ (R00342, EC 1.1.1.37). Catalysed by malate dehydrogenase: mdh (HT586_08670).
  Phosphoenolpyruvate => Pyruvate. ATP + Pyruvate <=> ADP + Phosphoenolpyruvate (R00200, EC 2.7.1.40). Catalysed by pyruvate kinase: pyk (HT586_08690).
  Pyruvate => Acetyl phosphate. Pyruvate + Orthophosphate + Oxygen <=> Acetyl phosphate + Hydrogen peroxide + CO2 (R00207, EC 1.2.3.3). Catalysed by pyruvate oxidase: HT586_00865.
  Acetyl phosphate => Acetate. Acetyl phosphate + H2O <=> Acetate + Orthophosphate (R00317, EC 3.6.1.7). Catalysed by acylphosphatase: HT586_06715.
  Acetyl-CoA + Formate <=> Pyruvate. Acetyl-CoA + Formate <=> CoA + Pyruvate (R00212, EC 2.3.1.54). Catalysed by formate C-acetyltransferase: pflB (HT586_03365).
  Acetate <=> Acetyl adenylate. ATP + Acetate <=> Diphosphate + Acetyl adenylate (R00316, EC 6.2.1.1). Catalysed by acetyl-CoA synthetase: acsA (HT586_08900).
  Acetyl adenylate <=> Acetyl-CoA. Acetyl adenylate + CoA <=> AMP + Acetyl-CoA (R00236, EC 6.2.1.1). Catalysed by acetyl-CoA synthetase: acsA.
  Pyruvate => Oxaloacetate. ATP + Pyruvate + HCO3- <=> ADP + Orthophosphate + Oxaloacetate (R00344, EC 6.4.1.1). Catalysed by pyruvate carboxylase: HT586_05015.
  Acetyl-CoA => Malonyl-CoA. ATP + Acetyl-CoA + HCO3- <=> ADP + Orthophosphate + Malonyl-CoA (R00742, EC 6.4.1.2). Catalysed by acetyl-CoA carboxylase, biotin carboxylase subunit: accC (HT586_07590); acetyl-CoA carboxylase carboxyl transferase subunit alpha: accA (HT586_08700); acetyl-CoA carboxylase carboxyl transferase subunit beta: HT586_08705; acetyl-CoA carboxylase biotin carboxyl carrier protein: accB (HT586_07595).
  (R)-Lactate <=> Pyruvate. (R)-Lactate + NAD+ <=> Pyruvate + NADH + H+ (R00704, EC 1.1.1.28). Catalysed by D-lactate dehydrogenase: HT586_01310.
  Oxaloacetate <=> Phosphoenolpyruvate. ATP + Oxaloacetate <=> ADP + Phosphoenolpyruvate + CO2 (R00341, EC 4.1.1.49). Catalysed by phosphoenolpyruvate carboxykinase (ATP): pckA (HT586_09400).
  Phosphoenolpyruvate => Pyruvate. Nucleoside triphosphate + Pyruvate <=> NDP + Phosphoenolpyruvate (R02320, EC 2.7.1.40). Catalysed by pyruvate kinase: pyk.
  (S)-Malate <=> Fumarate. (S)-Malate <=> Fumarate + H2O (R01082, EC 4.2.1.2). Catalysed by fumarate hydratase, class II: fumC (HT586_09695).
  (S)-Malate <=> Oxaloacetate. (S)-Malate + FAD <=> Oxaloacetate + FADH2 (R01257, EC 1.1.5.4). Catalysed by malate dehydrogenase (quinone): mqo (HT586_02815), mqo (HT586_03080).
  (S)-Lactate <=> Pyruvate. (S)-Lactate + NAD+ <=> Pyruvate + NADH + H+ (R00703, EC 1.1.1.27). Catalysed by L-lactate dehydrogenase: HT586_01475.
  Acetaldehyde <=> Acetate. Acetaldehyde + NAD+ + H2O <=> Acetate + NADH + H+ (R00710, EC 1.2.1.3). Catalysed by aldehyde dehydrogenase (NAD+): HT586_03095.
  (R)-S-Lactoylglutathione => (R)-Lactate. (R)-S-Lactoylglutathione + H2O <=> Glutathione + (R)-Lactate (R01736, EC 3.1.2.6). Catalysed by hydroxyacylglutathione hydrolase: HT586_07680.
  (R)-S-Lactoylglutathione <=> Methylglyoxal. (R)-S-Lactoylglutathione <=> Glutathione + Methylglyoxal (R02530, EC 4.4.1.5). Catalysed by lactoylglutathione lyase: HT586_06500.

Other genes on the map
  HT586_04265: fumarylacetoacetate hydrolase family protein [K29029; EC 5.3.2.2]

The pathway described above: Pyruvate metabolism - Macrococcoides bohemicum
KEGG pathway mboe00620
Class: Metabolism > Carbohydrate metabolism

Modules complete in this genome
  Phosphate acetyltransferase-acetate kinase pathway, acetyl-CoA => acetate (M00579)
  Pyruvate oxidation, pyruvate => acetyl-CoA (M00307)
